Pathway: Glycolysis / Gluconeogenesis - Necator americanus (New World hookworm)
KEGG pathway nai00010
Organism: Necator americanus (New World hookworm) (Eukaryotes > Animals > other Ecdysozoa > Nematodes)
Genes are placed on KEGG's reference pathway by orthology. The organism may not use every step.
Class: Metabolism > Carbohydrate metabolism

Glycolysis is the process of converting glucose into pyruvate and generating small amounts of ATP (energy) and NADH (reducing power). It is a central pathway that produces important precursor metabolites: six-carbon compounds of glucose-6P and fructose-6P and three-carbon compounds of glycerone-P, glyceraldehyde-3P, glycerate-3P, phosphoenolpyruvate, and pyruvate. Acetyl-CoA, another important precursor metabolite, is produced by oxidative decarboxylation of pyruvate. When the enzyme genes of this pathway are examined in completely sequenced genomes, the reaction steps of three-carbon compounds from glycerone-P to pyruvate form a conserved core module, which is found in almost all organisms and which sometimes contains operon structures in bacterial genomes. Gluconeogenesis is a synthesis pathway of glucose from noncarbohydrate precursors. It is essentially a reversal of glycolysis with minor variations of alternative paths.

[Glycolysis (Embden-Meyerhof pathway), glucose => pyruvate (module M00001, complete in this genome)]
1) alpha-D-Glucose => alpha-D-Glucose 6-phosphate. ATP + alpha-D-Glucose <=> ADP + alpha-D-Glucose 6-phosphate (R01786, EC 2.7.1.1, 2.7.1.2). Catalysed by hexokinase: NECAME_02758, NECAME_09411, NECAME_15843, NECAME_16861; glucokinase: NECAME_13387. Alternatively: alpha-D-Glucose + ADP <=> alpha-D-Glucose 6-phosphate + AMP (R09085, EC 2.7.1.147). Catalysed by ADP-dependent glucokinase: NECAME_05134.
2) alpha-D-Glucose 6-phosphate <=> D-Fructose 6-phosphate (R13199, EC 5.3.1.9). Catalysed by glucose-6-phosphate isomerase: NECAME_16422.
3) D-Fructose 6-phosphate => D-Fructose 1,6-bisphosphate. ATP + D-Fructose 6-phosphate <=> ADP + D-Fructose 1,6-bisphosphate (R00756, EC 2.7.1.11). Catalysed by 6-phosphofructokinase 1: NECAME_01086.
4) D-Fructose 1,6-bisphosphate <=> Glycerone phosphate + D-Glyceraldehyde 3-phosphate (R01068, EC 4.1.2.13). Catalysed by fructose-bisphosphate aldolase, class I: NECAME_10023, NECAME_15515.
5) Glycerone phosphate <=> D-Glyceraldehyde 3-phosphate. D-Glyceraldehyde 3-phosphate <=> Glycerone phosphate (R01015, EC 5.3.1.1). Catalysed by triosephosphate isomerase (TIM): NECAME_15129.
6) D-Glyceraldehyde 3-phosphate <=> 3-Phospho-D-glyceroyl phosphate. D-Glyceraldehyde 3-phosphate + Orthophosphate + NAD+ <=> 3-Phospho-D-glyceroyl phosphate + NADH + H+ (R01061, EC 1.2.1.12). Catalysed by glyceraldehyde 3-phosphate dehydrogenase (phosphorylating): NECAME_08765.
7) 3-Phospho-D-glyceroyl phosphate <=> 3-Phospho-D-glycerate. ATP + 3-Phospho-D-glycerate <=> ADP + 3-Phospho-D-glyceroyl phosphate (R01512, EC 2.7.2.3). Catalysed by phosphoglycerate kinase: NECAME_00691, NECAME_16713.
8) 3-Phospho-D-glycerate <=> 2-Phospho-D-glycerate. 2-Phospho-D-glycerate <=> 3-Phospho-D-glycerate (R01518, EC 5.4.2.12). Catalysed by 2,3-bisphosphoglycerate-independent phosphoglycerate mutase: NECAME_02212.
9) 2-Phospho-D-glycerate <=> Phosphoenolpyruvate. 2-Phospho-D-glycerate <=> Phosphoenolpyruvate + H2O (R00658, EC 4.2.1.11). Catalysed by enolase 1/2/3: NECAME_09088.
10) Phosphoenolpyruvate => Pyruvate. ATP + Pyruvate <=> ADP + Phosphoenolpyruvate (R00200, EC 2.7.1.40). Catalysed by pyruvate kinase: NECAME_03379, NECAME_06379, NECAME_06627.

[Gluconeogenesis, oxaloacetate => fructose-6P (module M00003, complete in this genome)]
1) Oxaloacetate => Phosphoenolpyruvate. GTP + Oxaloacetate <=> GDP + Phosphoenolpyruvate + CO2 (R00431, EC 4.1.1.32). Catalysed by phosphoenolpyruvate carboxykinase (GTP): NECAME_11803, NECAME_13189. Alternatively: ITP + Oxaloacetate <=> IDP + Phosphoenolpyruvate + CO2 (R00726, EC 4.1.1.32). Catalysed by phosphoenolpyruvate carboxykinase (GTP): NECAME_11803, NECAME_13189.
2) Phosphoenolpyruvate <=> 2-Phospho-D-glycerate. Reaction R00658 (NECAME_09088), as in step 9 of module M00001.
3) 2-Phospho-D-glycerate <=> 3-Phospho-D-glycerate. Reaction R01518 (NECAME_02212), as in step 8 of module M00001.
4) 3-Phospho-D-glycerate <=> 3-Phospho-D-glyceroyl phosphate. Reaction R01512 (NECAME_00691, NECAME_16713), as in step 7 of module M00001.
5) 3-Phospho-D-glyceroyl phosphate <=> D-Glyceraldehyde 3-phosphate. Reaction R01061 (NECAME_08765), as in step 6 of module M00001.
6) D-Glyceraldehyde 3-phosphate <=> Glycerone phosphate. Reaction R01015 (NECAME_15129), as in step 5 of module M00001.
7) Glycerone phosphate + D-Glyceraldehyde 3-phosphate <=> D-Fructose 1,6-bisphosphate. Reaction R01068 (NECAME_10023, NECAME_15515), as in step 4 of module M00001.
8) D-Fructose 1,6-bisphosphate => D-Fructose 6-phosphate. D-Fructose 1,6-bisphosphate + H2O <=> D-Fructose 6-phosphate + Orthophosphate (R00762, EC 3.1.3.11). Catalysed by fructose-1,6-bisphosphatase I: NECAME_00137.

[Pyruvate oxidation, pyruvate => acetyl-CoA (module M00307, complete in this genome)]
1) Pyruvate + Thiamin diphosphate => 2-(alpha-Hydroxyethyl)thiamine diphosphate. Pyruvate + Thiamin diphosphate <=> 2-(alpha-Hydroxyethyl)thiamine diphosphate + CO2 (R00014, EC 1.2.4.1). Catalysed by pyruvate dehydrogenase E1 component subunit alpha: NECAME_09375; pyruvate dehydrogenase E1 component subunit beta: NECAME_16173.
2) 2-(alpha-Hydroxyethyl)thiamine diphosphate + Enzyme N6-(lipoyl)lysine <=> [Dihydrolipoyllysine-residue acetyltransferase] S-acetyldihydrolipoyllysine + Thiamin diphosphate (R03270, EC 1.2.4.1). Catalysed by pyruvate dehydrogenase E1 component subunit alpha: NECAME_09375; pyruvate dehydrogenase E1 component subunit beta: NECAME_16173.
3) [Dihydrolipoyllysine-residue acetyltransferase] S-acetyldihydrolipoyllysine <=> Acetyl-CoA + Enzyme N6-(dihydrolipoyl)lysine. Acetyl-CoA + Enzyme N6-(dihydrolipoyl)lysine <=> CoA + [Dihydrolipoyllysine-residue acetyltransferase] S-acetyldihydrolipoyllysine (R02569, EC 2.3.1.12). Catalysed by pyruvate dehydrogenase E2 component (dihydrolipoyllysine-residue acetyltransferase): NECAME_08371.
Alternative to steps 1-3: Pyruvate => Acetyl-CoA. Pyruvate + CoA + NAD+ <=> Acetyl-CoA + CO2 + NADH + H+ (R00209, EC 1.2.1.104). Catalysed by pyruvate dehydrogenase E1 component subunit alpha: NECAME_09375; pyruvate dehydrogenase E1 component subunit beta: NECAME_16173; pyruvate dehydrogenase E2 component (dihydrolipoyllysine-residue acetyltransferase): NECAME_08371. Alternatively: 2 Reduced ferredoxin + Acetyl-CoA + CO2 + 2 H+ <=> 2 Oxidized ferredoxin + Pyruvate + CoA (R01196, EC 1.2.7.1). Catalysed by pyruvate-ferredoxin/flavodoxin oxidoreductase: NECAME_17272. Alternatively: Pyruvate + CoA + Oxidized flavodoxin <=> Acetyl-CoA + CO2 + Reduced flavodoxin (R10866, EC 1.2.8.1). Catalysed by pyruvate-ferredoxin/flavodoxin oxidoreductase: NECAME_17272.
4) Enzyme N6-(dihydrolipoyl)lysine <=> Enzyme N6-(lipoyl)lysine. Reaction R07618. No gene is listed for this step.

[Further reactions]
alpha-D-Glucose <=> beta-D-Glucose (R01602, EC 5.1.3.3). Catalysed by aldose 1-epimerase: NECAME_12120.
beta-D-Glucose => beta-D-Glucose 6-phosphate. ATP + beta-D-Glucose <=> ADP + beta-D-Glucose 6-phosphate (R01600, EC 2.7.1.1, 2.7.1.2). Catalysed by hexokinase: NECAME_02758, NECAME_09411, NECAME_15843, NECAME_16861; glucokinase: NECAME_13387.
beta-D-Glucose <=> beta-D-Glucose 6-phosphate. beta-D-Glucose + ADP <=> beta-D-Glucose 6-phosphate + AMP (R09086, EC 2.7.1.147). Catalysed by ADP-dependent glucokinase: NECAME_05134.
alpha-D-Glucose 6-phosphate <=> beta-D-Glucose 6-phosphate (R02739, EC 5.3.1.9). Catalysed by glucose-6-phosphate isomerase: NECAME_16422.
alpha-D-Glucose 6-phosphate <=> beta-D-Fructose 6-phosphate (R02740, EC 5.3.1.9). Catalysed by glucose-6-phosphate isomerase: NECAME_16422.
Acetate => Acetyl-CoA. ATP + Acetate + CoA <=> AMP + Diphosphate + Acetyl-CoA (R00235, EC 6.2.1.1). Catalysed by acetyl-CoA synthetase: NECAME_03476.
Acetaldehyde <=> Acetate. Acetaldehyde + NAD+ + H2O <=> Acetate + NADH + H+ (R00710, EC 1.2.1.3). Catalysed by aldehyde dehydrogenase (NAD+): NECAME_03718, NECAME_12145; aldehyde dehydrogenase family 9 member A1: NECAME_04500, NECAME_09317; aldehyde dehydrogenase family 7 member A1: NECAME_04408.
(S)-Lactate <=> Pyruvate. (S)-Lactate + NAD+ <=> Pyruvate + NADH + H+ (R00703, EC 1.1.1.27). Catalysed by L-lactate dehydrogenase: NECAME_14040, NECAME_14041.
Ethanol <=> Acetaldehyde. Ethanol + NADP+ <=> Acetaldehyde + NADPH + H+ (R00746, EC 1.1.1.2). Catalysed by alcohol dehydrogenase (NADP+): NECAME_06120, NECAME_12415.
Ethanol <=> Acetaldehyde. Ethanol + NAD+ <=> Acetaldehyde + NADH + H+ (R00754, EC 1.1.1.1). Catalysed by S-(hydroxymethyl)glutathione dehydrogenase / alcohol dehydrogenase: NECAME_14762.
D-Glucose 1-phosphate <=> alpha-D-Glucose 6-phosphate (R00959, EC 5.4.2.2). Catalysed by phosphoglucomutase: NECAME_08877; phosphoglucomutase / phosphopentomutase: NECAME_15576.

[Compounds on the reference map, across all species]
Pyruvate; Acetyl-CoA; D-Glucose; Acetate; Oxaloacetate; Thiamin diphosphate; Phosphoenolpyruvate; Acetaldehyde; D-Fructose 6-phosphate; D-Glucose 1-phosphate; Glycerone phosphate; D-Glyceraldehyde 3-phosphate; (S)-Lactate; 3-Phospho-D-glycerate; beta-D-Glucose; 3-Phospho-D-glyceroyl phosphate; alpha-D-Glucose; D-Fructose 1,6-bisphosphate; Ethanol; 2-Phospho-D-glycerate; alpha-D-Glucose 6-phosphate; 2,3-Bisphospho-D-glycerate; beta-D-Glucose 6-phosphate; Salicin; 2-(alpha-Hydroxyethyl)thiamine diphosphate; Arbutin; Arbutin 6-phosphate; Salicin 6-phosphate; Enzyme N6-(lipoyl)lysine; Enzyme N6-(dihydrolipoyl)lysine; [Dihydrolipoyllysine-residue acetyltransferase] S-acetyldihydrolipoyllysine

[Modules complete in this genome]
Glycolysis, core module involving three-carbon compounds (M00002)
Gluconeogenesis, oxaloacetate => fructose-6P (M00003)
Glycolysis (Embden-Meyerhof pathway), glucose => pyruvate (M00001)
Pyruvate oxidation, pyruvate => acetyl-CoA (M00307)

[Related pathways]
Citrate cycle (TCA cycle); Pentose phosphate pathway; Starch and sucrose metabolism; Pyruvate metabolism; Propanoate metabolism
